EMBL GEMs Auricoccus indicus S31: Nucleotide Salvage Pathway
Organism: Auricoccus indicus S31
88 reactions and 33 genes.
The model file names no subsystems; reactions are grouped by the subsystem or pathway that their identifiers have in BiGG, VMH, KEGG or MetaCyc, so a group may be only a fragment of its pathway.

- 2',3'-Cyclic UMP + H2O → 3'-UMP + H+ in the periplasm. 2',3'-cyclic-nucleotide phosphodiesterase (UMP) (periplasm) (EC 3.1.4.16), encoded by WP_077139893.1.
- 3'-UMP + H2O → Phosphate + Uridine in the periplasm. 3'-nucleotidase (UMP) (periplasm) (EC 3.1.3.6), encoded by WP_077139893.1.
- 2',3'-Cyclic CMP + H2O → 3'-cmp + H+ in the periplasm. 2',3'-cyclic-nucleotide phosphodiesterase (CMP) (periplasm) (EC 3.1.4.16), encoded by WP_077139893.1.
- 3'-cmp + H2O → Cytidine + Phosphate in the periplasm. 3'-nucleotidase (CMP) (periplasm) (EC 3.1.3.6), encoded by WP_077139893.1.
- 2',3'-Cyclic AMP + H2O → 3'-AMP + H+ in the periplasm. 2',3'-cyclic-nucleotide phosphodiesterase (AMP) (periplasm) (EC 3.1.4.16), encoded by WP_077139893.1.
- 3'-AMP + H2O → Adenosine + Phosphate in the periplasm. 3'-nucleotidase (AMP) (periplasm) (EC 3.1.3.6), encoded by WP_077139893.1.
- 2',3'-Cyclic GMP + H2O → 3'-GMP + H+ in the periplasm. 2',3'-cyclic-nucleotide phosphodiesterase (GMP) (periplasm) (EC 3.1.4.16), encoded by WP_077139893.1.
- 3'-GMP + H2O → Guanosine + Phosphate in the periplasm. 3'-nucleotidase (GMP) (periplasm) (EC 3.1.3.6), encoded by WP_077139893.1.
- AMP + ATP ⇌ 2 ADP in the cytosol. Adenylate kinase (EC 2.7.4.3), encoded by WP_077139647.1.
- ATP + H+ + H2O → ITP + Ammonium in the cytosol. ATP amine hydrolysis (spontaneous) (EC 3.5.4.18), spontaneous (no gene).
- H2O + ITP → H+ + IDP + Phosphate in the cytosol. Nucleoside-triphosphatase (ITP) (EC 3.6.1.5), encoded by WP_077140420.1.
- H2O + ITP → H+ + IMP + Diphosphate in the cytosol. Nucleoside triphosphate pyrophosphorylase (itp) (EC 3.6.1.8), encoded by WP_077140524.1 or WP_077141007.1.
- H2O + IMP → Inosine + Phosphate in the cytosol. 5'-nucleotidase (IMP) (EC 3.1.3.5), encoded by WP_077140833.1.
- Inosine + Phosphate ⇌ Hypoxanthine + Alpha-D-Ribose 1-phosphate in the cytosol. Purine-nucleoside phosphorylase (Inosine) (EC 2.4.2.15), encoded by WP_077140278.1.
- Hypoxanthine + 5-Phospho-alpha-D-ribose 1-diphosphate → IMP + Diphosphate in the cytosol. Hypoxanthine phosphoribosyltransferase (Hypoxanthine) (EC 2.4.2.8), encoded by WP_077141002.1.
- Deoxyinosine + Phosphate ⇌ 2-Deoxy-D-ribose 1-phosphate + Hypoxanthine in the cytosol. Purine-nucleoside phosphorylase (Deoxyinosine) (EC 2.4.2.4), encoded by WP_077140278.1.
- Deoxyuridine + Phosphate ⇌ 2-Deoxy-D-ribose 1-phosphate + Uracil in the cytosol. Deoxyuridine phosphorylase (EC 2.4.2.4), encoded by WP_077139659.1.
- Deoxyadenosine + Phosphate ⇌ 2-Deoxy-D-ribose 1-phosphate + Adenine in the cytosol. Purine-nucleoside phosphorylase (Deoxyadenosine) (EC 2.4.2.1), encoded by WP_077140278.1.
- Deoxyguanosine + Phosphate ⇌ 2-Deoxy-D-ribose 1-phosphate + Guanine in the cytosol. Purine-nucleoside phosphorylase (Deoxyguanosine) (EC 2.4.2.4), encoded by WP_077140278.1.
- Phosphate + Thymidine ⇌ 2-Deoxy-D-ribose 1-phosphate + Thymine in the cytosol. Thymidine phosphorylase (EC 2.4.2.4), encoded by WP_077139659.1.
- Guanine + 5-Phospho-alpha-D-ribose 1-diphosphate → GMP + Diphosphate in the cytosol. Guanine phosphoribosyltransferase (EC 2.4.2.8), encoded by WP_077140083.1.
- ATP + GMP ⇌ ADP + GDP in the cytosol. Guanylate kinase (GMP:ATP) (EC 2.7.4.8), encoded by WP_077140431.1.
- GMP + H2O → Guanosine + Phosphate in the cytosol. 5'-nucleotidase (GMP) (EC 3.1.3.5), encoded by WP_077139893.1 or WP_077140833.1.
- Guanosine + Phosphate ⇌ Guanine + Alpha-D-Ribose 1-phosphate in the cytosol. Purine-nucleoside phosphorylase (Guanosine) (EC 2.4.2.15), encoded by WP_077140278.1.
- Adenosine + Phosphate ⇌ Adenine + Alpha-D-Ribose 1-phosphate in the cytosol. Purine-nucleoside phosphorylase (Adenosine) (EC 2.4.2.1), encoded by WP_077140278.1.
- Adenine + 5-Phospho-alpha-D-ribose 1-diphosphate → AMP + Diphosphate in the cytosol. Adenine phosphoribosyltransferase (EC 2.4.2.8), encoded by WP_077140083.1.
- Phosphate + Xanthosine ⇌ Alpha-D-Ribose 1-phosphate + Xanthine in the cytosol. Purine-nucleoside phosphorylase (Xanthosine) (EC 2.4.2.1), encoded by WP_077140278.1.
- Phosphate + Uridine ⇌ Alpha-D-Ribose 1-phosphate + Uracil in the cytosol. Pyrimidine-nucleoside phosphorylase (uracil) (EC 2.4.2.3), encoded by WP_077139659.1.
- 5-Phospho-alpha-D-ribose 1-diphosphate + Uracil → Diphosphate + UMP in the cytosol. Uracil phosphoribosyltransferase (EC 2.4.2.9), encoded by WP_077139779.1 or WP_077140443.1.
- H2O + UMP → Phosphate + Uridine in the cytosol. 5'-nucleotidase (UMP) (EC 3.1.3.5), encoded by WP_077139714.1 or WP_077139893.1 or WP_077140833.1.
- ATP + Uridine → ADP + H+ + UMP in the cytosol. Uridine kinase  ATPUridine (EC 2.7.1.48), encoded by WP_077140106.1.
- ATP + UMP ⇌ ADP + UDP in the cytosol. UMP kinase (EC 2.7.4.4), encoded by WP_077140222.1 or WP_077140387.1.
- GTP + Uridine → GDP + H+ + UMP in the cytosol. Uridine kinase (GTP:Uridine) (EC 2.7.1.48), encoded by WP_077140106.1.
- 5-Phospho-alpha-D-ribose 1-diphosphate + Xanthine → Diphosphate + Xanthosine 5'-phosphate in the cytosol. Xanthine phosphoribosyltransferase (EC 2.4.2.8), encoded by WP_077141015.1.
- H2O + Xanthosine 5'-phosphate → Phosphate + Xanthosine in the cytosol. 5'-nucleotidase (XMP) (EC 3.1.3.5), encoded by WP_077139893.1 or WP_077140833.1.
- CMP + H2O → Cytosine + Alpha-D-Ribose 5-phosphate in the cytosol. CMP nucleosidase (EC 3.2.2.10), no gene assigned.
- ATP + CMP ⇌ ADP + CDP in the cytosol. Cytidylate kinase (CMP) (EC 2.7.4.25), encoded by WP_077140222.1.
- ATP + CDP ⇌ ADP + CTP in the cytosol. Nucleoside-diphosphate kinase (ATP:CDP) (EC 2.7.4.6), encoded by WP_077140231.1.
- CTP + H2O → CDP + H+ + Phosphate in the cytosol. Nucleoside-triphosphatase (CTP) (EC 3.6.1.5), encoded by WP_077140420.1.
- CDP + Reduced thioredoxin → DCDP + H2O + Oxidized thioredoxin in the cytosol. Ribonucleoside-diphosphate reductase (CDP) (EC 1.17.4.1), encoded by WP_077140213.1 or (WP_077140808.1 and WP_077140809.1).
- ATP + DCMP ⇌ ADP + DCDP in the cytosol. Cytidylate kinase (dCMP) (EC 2.7.4.25), encoded by WP_077140222.1.
- ATP + DCDP ⇌ ADP + DCTP in the cytosol. Nucleoside-diphosphate kinase (ATP:dCDP) (EC 2.7.4.6), encoded by WP_077140231.1.
- DCTP + H2O → DCMP + H+ + Diphosphate in the cytosol. Nucleoside triphosphate pyrophosphorylase (dctp) (EC 3.6.1.65), encoded by WP_077141007.1.
- DCMP + H2O → Deoxycytidine + Phosphate in the cytosol. 5'-nucleotidase (dCMP) (EC 3.1.3.89), encoded by WP_077139893.1 or WP_077140776.1.
- CTP + H2O → CMP + H+ + Diphosphate in the cytosol. Nucleoside triphosphate pyrophosphorylase (ctp) (EC 3.6.1.8), encoded by WP_077141007.1.
- CTP + Reduced thioredoxin → DCTP + H2O + Oxidized thioredoxin in the cytosol. Ribonucleoside triphosphate reductase  CTP (EC 1.17.4.2), encoded by WP_077139842.1 or WP_077140730.1.
- GTP + H+ + H2O → Ammonium + XTP in the cytosol. GTP amine hydrolysis (spontaneous), spontaneous (no gene).
- H2O + XTP → H+ + Diphosphate + Xanthosine 5'-phosphate in the cytosol. Nucleoside triphosphate pyrophosphorylase (xtp) (EC 3.6.1.66), encoded by WP_077140524.1.
- ATP + GDP ⇌ ADP + GTP in the cytosol. Nucleoside-diphosphate kinase (ATP:GDP) (EC 2.7.4.6), encoded by WP_077140231.1.
- ATP + UDP ⇌ ADP + UTP in the cytosol. Nucleoside-diphosphate kinase (ATP:UDP) (EC 2.7.4.6), encoded by WP_077140231.1.
- H2O + UTP → H+ + Diphosphate + UMP in the cytosol. Nucleoside triphosphate pyrophosphorylase (utp) (EC 3.6.1.8), encoded by WP_077141007.1.
- Reduced thioredoxin + UTP → DUTP + H2O + Oxidized thioredoxin in the cytosol. Ribonucleoside triphosphate reductase  UTP (EC 1.17.4.2), encoded by WP_077139842.1 or WP_077140730.1.
- ATP + DUDP ⇌ ADP + DUTP in the cytosol. Nucleoside-diphosphate kinase (ATP:dUDP) (EC 2.7.4.6), encoded by WP_077140231.1.
- ATP + H+ + Nicotinate D-ribonucleotide ⇌ Deamino-NAD+ + Diphosphate in the cytosol. Nicotinate-nucleotide adenylyltransferase (EC 2.7.7.18), encoded by WP_077140113.1.
- CMP + H2O → Cytidine + Phosphate in the cytosol. 5'-nucleotidase (CMP) (EC 3.1.3.91), encoded by WP_077139893.1 or WP_077140833.1.
- Cytidine + H+ + H2O → Ammonium + Uridine in the cytosol. Cytidine deaminase (EC 3.5.4.5), encoded by WP_077140135.1.
- ATP + Cytidine → ADP + CMP + H+ in the cytosol. ATP:cytidine 5'-phosphotransferase (EC 2.7.1.48), encoded by WP_077140106.1.
- Cytidine + GTP → CMP + GDP + H+ in the cytosol. Cytidine kinase (GTP) (EC 2.7.1.48), encoded by WP_077140106.1.
- AMP + H2O → Adenosine + Phosphate in the cytosol. 5'-nucleotidase (AMP) (EC 3.1.3.5), encoded by WP_077139893.1 or WP_077140833.1.
- Adenosine + ATP → ADP + AMP + H+ in the cytosol. Adenosine kinase (EC 2.7.1.74), encoded by WP_077140905.1.
- GTP + H2O → GDP + H+ + Phosphate in the cytosol. Nucleoside-triphosphatase (GTP) (EC 3.6.5.6), encoded by WP_077140420.1.
- GTP + H2O → GMP + H+ + Diphosphate in the cytosol. Nucleoside triphosphate pyrophosphorylase (gtp) (EC 3.6.1.8), encoded by WP_077141007.1.
- ATP + H2O → AMP + H+ + Diphosphate in the cytosol. Nucleoside triphosphate pyrophosphorylase (atp) (EC 3.6.1.8), encoded by WP_077141007.1.
- ADP + Reduced thioredoxin → DADP + H2O + Oxidized thioredoxin in the cytosol. Ribonucleoside-diphosphate reductase (ADP) (EC 1.17.4.1), encoded by WP_077140213.1 or (WP_077140808.1 and WP_077140809.1).
- ATP + DAMP ⇌ ADP + DADP in the cytosol. Deoxyadenylate kinase (EC 2.7.4.3), encoded by WP_077139647.1 or WP_077140245.1.
- ATP + DADP ⇌ ADP + DATP in the cytosol. Nucleoside-diphosphate kinase (ATP:dADP) (EC 2.7.4.6), encoded by WP_077140231.1.
- DATP + H+ + H2O → DITP + Ammonium in the cytosol. DATP amine hydrolysis (spontaneous), spontaneous (no gene).
- DITP + H2O → DIMP + H+ + Diphosphate in the cytosol. Nucleoside triphosphate pyrophosphorylase (ditp) (EC 3.6.1.66), encoded by WP_077140524.1 or WP_077141007.1.
- DIMP + H2O → Deoxyinosine + Phosphate in the cytosol. 5'-nucleotidase (dIMP), encoded by WP_077140776.1.
- DATP + H2O → DAMP + H+ + Diphosphate in the cytosol. Nucleoside triphosphate pyrophosphorylase (datp) (EC 3.6.1.19), encoded by WP_077141007.1.
- DAMP + H2O → Deoxyadenosine + Phosphate in the cytosol. 5'-nucleotidase (dAMP) (EC 3.1.3.89), encoded by WP_077139893.1 or WP_077140776.1.
- GDP + Reduced thioredoxin → DGDP + H2O + Oxidized thioredoxin in the cytosol. Ribonucleoside-diphosphate reductase (GDP) (EC 1.17.4.1), encoded by WP_077140213.1 or (WP_077140808.1 and WP_077140809.1).
- ATP + DGMP ⇌ ADP + DGDP in the cytosol. Deoxyguanylate kinase (dGMP:ATP) (EC 2.7.4.8), encoded by WP_077140431.1.
- ATP + DGDP ⇌ ADP + DGTP in the cytosol. Nucleoside-diphosphate kinase (ATP:dGDP) (EC 2.7.4.6), encoded by WP_077140231.1.
- DGTP + H2O → DGMP + H+ + Diphosphate in the cytosol. Nucleoside triphosphate pyrophosphorylase (dgtp) (EC 3.6.1.19), encoded by WP_077141007.1.
- DGMP + H2O → Deoxyguanosine + Phosphate in the cytosol. 5'-nucleotidase (dGMP) (EC 3.1.3.89), encoded by WP_077139893.1 or WP_077140776.1.
- Reduced thioredoxin + UDP → DUDP + H2O + Oxidized thioredoxin in the cytosol. Ribonucleoside-diphosphate reductase (UDP) (EC 1.17.4.1), encoded by WP_077140213.1 or (WP_077140808.1 and WP_077140809.1).
- ATP + DUMP ⇌ ADP + DUDP in the cytosol. Uridylate kinase (dUMP) (EC 2.7.4.9), encoded by WP_077140222.1 or WP_077140387.1 or WP_077141030.1.
- ATP + Reduced thioredoxin → DATP + H2O + Oxidized thioredoxin in the cytosol. Ribonucleoside triphosphate reductase  ATP (EC 1.17.4.2), encoded by WP_077139842.1 or WP_077140730.1.
- GTP + Reduced thioredoxin → DGTP + H2O + Oxidized thioredoxin in the cytosol. Ribonucleoside triphosphate reductase  GTP (EC 1.17.4.2), encoded by WP_077139842.1 or WP_077140730.1.
- ATP + DTMP ⇌ ADP + DTDP in the cytosol. DTMP kinase (EC 2.7.4.9), encoded by WP_077141030.1.
- ATP + DTDP ⇌ ADP + DTTP in the cytosol. Nucleoside-diphosphate kinase (ATP:dTDP) (EC 2.7.4.6), encoded by WP_077140231.1.
- DTTP + H2O → DTMP + H+ + Diphosphate in the cytosol. Nucleoside triphosphate pyrophosphorylase (dttp) (EC 3.6.1.19), encoded by WP_077141007.1.
- DTMP + H2O → Phosphate + Thymidine in the cytosol. 5'-nucleotidase (dTMP) (EC 3.1.3.89), encoded by WP_077139714.1 or WP_077139893.1 or WP_077140776.1.
- ATP + Thymidine → ADP + DTMP + H+ in the cytosol. Thymidine kinase (ATP:thymidine) (EC 2.7.1.21), encoded by WP_077139772.1.
- ATP + Deoxyuridine → ADP + DUMP + H+ in the cytosol. Deoxyuridine kinase (ATP:Deoxyuridine) (EC 2.7.1.21), encoded by WP_077139772.1.
- DUMP + H2O → Deoxyuridine + Phosphate in the cytosol. 5'-nucleotidase (dUMP) (EC 3.1.3.89), encoded by WP_077139714.1 or WP_077139893.1 or WP_077140776.1.
- DUMP + 5,10-Methylenetetrahydrofolate → 7,8-Dihydrofolate + DTMP in the cytosol. Thymidylate synthase (EC 2.1.1.45), encoded by WP_077139759.1 or WP_077140271.1.

Genes: WP_077139893.1, WP_077139647.1, WP_077140905.1, WP_077140083.1, WP_077140135.1, WP_077140106.1, WP_077140222.1, WP_077140245.1, WP_077140431.1, WP_077141030.1, WP_077139772.1, WP_077139659.1, WP_077141002.1, WP_077140231.1, WP_077140113.1, WP_077139714.1, WP_077140776.1, WP_077140833.1, WP_077140420.1, WP_077141007.1, WP_077140524.1, WP_077140278.1, WP_077140213.1, WP_077140808.1, WP_077140809.1, WP_077139842.1, WP_077140730.1, WP_077139759.1, WP_077140271.1, WP_077140387.1, WP_077139779.1, WP_077140443.1, WP_077141015.1